Betaine biosynthesis via choline pathway in Zopfia rhizophila CBS 207.26

Class: Amine and polyamine biosynthesis. Proteins placed by automatic annotation (unreviewed entries).

Sub-pathway: betaine aldehyde from choline (monooxygenase route)
Step 1 of 1: choline monooxygenase (EC 1.14.15.7). Genes: K469DRAFT_728096 (A0A6A6DWC6), K469DRAFT_726444 (A0A6A6E6B3), K469DRAFT_573700 (A0A6A6E7Z7)
  choline + 2 reduced [2Fe-2S]-[ferredoxin] + O2 + 2 H(+) = betaine aldehyde hydrate + 2 oxidized [2Fe-2S]-[ferredoxin] + H2O [RHEA:17769]
